A KEGG organism pathway
Organism: Acididesulfobacillus acetoxydans (Prokaryotes > Bacteria > Clostridia > Acididesulfobacillus)
Genes are placed on KEGG's reference pathway by orthology. The organism may not use every step.

[Reactions]
2,5-Dichloro-carboxymethylenebut-2-en-4-olide => 2,5-Dichloro-4-oxohex-2-enedioate. 2,5-Dichloro-carboxymethylenebut-2-en-4-olide + H2O <=> 2,5-Dichloro-4-oxohex-2-enedioate (R06835, EC 3.1.1.45). Catalysed by carboxymethylenebutenolidase: DEACI_1151.
cis-2-Chloro-4-carboxymethylenebut-2-en-1,4-olide => 2-Chloromaleylacetate. cis-2-Chloro-4-carboxymethylenebut-2-en-1,4-olide + H2O <=> 2-Chloromaleylacetate (R05511, EC 3.1.1.45). Catalysed by carboxymethylenebutenolidase: DEACI_1151.
trans-4-Carboxymethylenebut-2-en-4-olide => 2-Maleylacetate. trans-4-Carboxymethylenebut-2-en-4-olide + H2O <=> 2-Maleylacetate (R06838, EC 3.1.1.45). Catalysed by carboxymethylenebutenolidase: DEACI_1151.
cis-4-Carboxymethylenebut-2-en-4-olide => 2-Maleylacetate. cis-4-Carboxymethylenebut-2-en-4-olide + H2O <=> 2-Maleylacetate (R03893, EC 3.1.1.45). Catalysed by carboxymethylenebutenolidase: DEACI_1151.
Protoanemonin => cis-Acetylacrylate. Protoanemonin + H2O <=> cis-Acetylacrylate (R05510, EC 3.1.1.45). Catalysed by carboxymethylenebutenolidase: DEACI_1151.
2,3,5-Trichlorodienelactone => 2,3,5-Trichloromaleylacetate. 2,3,5-Trichlorodienelactone + H2O <=> 2,3,5-Trichloromaleylacetate (R09136, EC 3.1.1.45). Catalysed by carboxymethylenebutenolidase: DEACI_1151.

Name of this pathway: Chlorocyclohexane and chlorobenzene degradation - Acididesulfobacillus acetoxydans
KEGG pathway aacx00361
Class: Metabolism > Xenobiotics biodegradation and metabolism
